2-deoxy-D-ribose 1-phosphate degradation in Chitinophaga niastensis

Class: Carbohydrate degradation. Proteins placed by automatic annotation (unreviewed entries).

Sub-pathway: D-glyceraldehyde 3-phosphate and acetaldehyde from 2-deoxy-alpha-D-ribose 1-phosphate
Step 2 of 2: deoxyribose-phosphate aldolase (EC 4.1.2.4). Genes: deoC (CLV51_1011200, A0A2P8HUH2)
  2-deoxy-D-ribose 5-phosphate = D-glyceraldehyde 3-phosphate + acetaldehyde [RHEA:12821]
